Organism: Seongchinamella unica. Proteins placed by automatic annotation (unreviewed entries).

Sub-pathway: XMP from IMP
Step 1 of 1: IMP dehydrogenase (EC 1.1.1.205). Genes: guaB (E2F43_01770, A0A4R5LUC2)
  IMP + NAD(+) + H2O = XMP + NADH + H(+) [RHEA:11708]

Pathway: XMP biosynthesis via de novo pathway (purine metabolism) in Seongchinamella unica.
